Chorismate biosynthesis in Methylobacter tundripaludum

Class: Metabolic intermediate biosynthesis. Proteins placed by automatic annotation (unreviewed entries).

Sub-pathway: chorismate from D-erythrose 4-phosphate and phosphoenolpyruvate
Step 1 of 7: 3-deoxy-7-phosphoheptulonate synthase (EC 2.5.1.54). Genes: B0F88_111158 (A0A2S6GU65)
  D-erythrose 4-phosphate + phosphoenolpyruvate + H2O = 7-phospho-2-dehydro-3-deoxy-D-arabino-heptonate + phosphate [RHEA:14717]
Step 2 of 7: 3-dehydroquinate synthase (EC 4.2.3.4). Genes: aroB (B0F88_109159, A0A2S6GXY0)
  7-phospho-2-dehydro-3-deoxy-D-arabino-heptonate = 3-dehydroquinate + phosphate [RHEA:21968]
Step 3 of 7: 3-dehydroquinate dehydratase (EC 4.2.1.10). Genes: aroQ (B0F88_103264, A0A2S6H609)
  3-dehydroquinate = 3-dehydroshikimate + H2O [RHEA:21096]
Step 4 of 7: shikimate dehydrogenase (NADP(+)) (EC 1.1.1.25). Genes: aroE (B0F88_10141, A0A2S6H7X9)
  shikimate + NADP(+) = 3-dehydroshikimate + NADPH + H(+) [RHEA:17737]
Step 5 of 7: shikimate kinase (EC 2.7.1.71). Genes: aroK (B0F88_109158, A0A2S6GXZ7)
  shikimate + ATP = 3-phosphoshikimate + ADP + H(+) [RHEA:13121]
Step 6 of 7: 3-phosphoshikimate 1-carboxyvinyltransferase (EC 2.5.1.19). Genes: aroA (B0F88_10555, A0A2S6H3B8)
  3-phosphoshikimate + phosphoenolpyruvate = 5-O-(1-carboxyvinyl)-3-phosphoshikimate + phosphate [RHEA:21256]
Step 7 of 7: chorismate synthase (EC 4.2.3.5). Genes: aroC (B0F88_11035, A0A2S6GVL4)
  5-O-(1-carboxyvinyl)-3-phosphoshikimate = chorismate + phosphate [RHEA:21020]
